A KEGG organism pathway
Organism: Erythrobacter aureus (Prokaryotes > Bacteria > Alphaproteobacteria > Erythrobacter)
Genes are placed on KEGG's reference pathway by orthology. The organism may not use every step.
Only part of this genome's gene assignments is listed here.

## Reaction sequence 1 (genes listed for only part of it)
(1) GTP => Formamidopyrimidine nucleoside triphosphate. GTP + H2O <=> Formamidopyrimidine nucleoside triphosphate (R00428, EC 3.5.4.16). Catalysed by GTP cyclohydrolase IA: folE (DVR09_08665).
(2) Formamidopyrimidine nucleoside triphosphate => 2,5-Diaminopyrimidine nucleoside triphosphate. Formamidopyrimidine nucleoside triphosphate + H2O <=> 2,5-Diaminopyrimidine nucleoside triphosphate + Formate (R05046, EC 3.5.4.16). Catalysed by GTP cyclohydrolase IA: folE.
(3) 2,5-Diaminopyrimidine nucleoside triphosphate <=> 2,5-Diamino-6-(5'-triphosphoryl-3',4'-trihydroxy-2'-oxopentyl)-amino-4-oxopyrimidine (R05048, EC 3.5.4.16). Catalysed by GTP cyclohydrolase IA: folE.
(4) 2,5-Diamino-6-(5'-triphosphoryl-3',4'-trihydroxy-2'-oxopentyl)-amino-4-oxopyrimidine => 7,8-Dihydroneopterin 3'-triphosphate. 7,8-Dihydroneopterin 3'-triphosphate + H2O <=> 2,5-Diamino-6-(5'-triphosphoryl-3',4'-trihydroxy-2'-oxopentyl)-amino-4-oxopyrimidine (R04639, EC 3.5.4.16). Catalysed by GTP cyclohydrolase IA: folE.
(5) 7,8-Dihydroneopterin 3'-triphosphate => Dihydroneopterin phosphate. Reaction R04638.
(6) Dihydroneopterin phosphate => 7,8-Dihydroneopterin. Reaction R04621.
Alternative to steps 5-6: 7,8-Dihydroneopterin 3'-triphosphate => 7,8-Dihydroneopterin. 7,8-Dihydroneopterin 3'-triphosphate + 3 H2O <=> 7,8-Dihydroneopterin + 3 Orthophosphate (R04620, EC 3.1.3.1). Catalysed by alkaline phosphatase: DVR09_01560, DVR09_14180; alkaline phosphatase D: DVR09_00650, DVR09_01875.
(7) 7,8-Dihydroneopterin => 6-(Hydroxymethyl)-7,8-dihydropterin. 7,8-Dihydroneopterin <=> Glycolaldehyde + 6-(Hydroxymethyl)-7,8-dihydropterin (R03504, EC 4.1.2.25). Catalysed by 7,8-dihydroneopterin aldolase/epimerase/oxygenase: DVR09_07170.
(8) 6-(Hydroxymethyl)-7,8-dihydropterin => 6-Hydroxymethyl-7,8-dihydropterin diphosphate. ATP + 6-(Hydroxymethyl)-7,8-dihydropterin <=> AMP + 6-Hydroxymethyl-7,8-dihydropterin diphosphate (R03503, EC 2.7.6.3). Catalysed by 2-amino-4-hydroxy-6-hydroxymethyldihydropteridine diphosphokinase: folK (DVR09_14485).
(9) From the product of step 7: 6-(Hydroxymethyl)-7,8-dihydropterin => Dihydropteroate. 6-(Hydroxymethyl)-7,8-dihydropterin + 4-Aminobenzoate <=> Dihydropteroate + H2O (R03066, EC 2.5.1.15). Catalysed by dihydropteroate synthase: folP (DVR09_06710).
(10) From the product of step 8: 6-Hydroxymethyl-7,8-dihydropterin diphosphate => Dihydropteroate. 6-Hydroxymethyl-7,8-dihydropterin diphosphate + 4-Aminobenzoate <=> Diphosphate + Dihydropteroate (R03067, EC 2.5.1.15). Catalysed by dihydropteroate synthase: folP.
(11) Dihydropteroate => Dihydrofolate. ATP + Dihydropteroate + L-Glutamate <=> ADP + Orthophosphate + Dihydrofolate (R02237, EC 6.3.2.12, 6.3.2.17). Catalysed by dihydrofolate synthase / folylpolyglutamate synthase: DVR09_11190.
(12) Dihydrofolate <=> Tetrahydrofolate. Tetrahydrofolate + NAD+ <=> Dihydrofolate + NADH + H+ (R00936, EC 1.5.1.3). Catalysed by dihydrofolate reductase: DVR09_03110, DVR09_14770. Alternatively: Tetrahydrofolate + NADP+ <=> Dihydrofolate + NADPH + H+ (R00939, EC 1.5.1.3). Catalysed by dihydrofolate reductase: DVR09_03110, DVR09_14770.

## Reaction sequence 2
(1) GTP => (8S)-3',8-Cyclo-7,8-dihydroguanosine 5'-triphosphate. GTP + S-Adenosyl-L-methionine + Reduced acceptor <=> (8S)-3',8-Cyclo-7,8-dihydroguanosine 5'-triphosphate + 5'-Deoxyadenosine + L-Methionine + Acceptor (R09394, EC 4.1.99.22). Catalysed by GTP 3',8-cyclase: DVR09_08130.
(2) (8S)-3',8-Cyclo-7,8-dihydroguanosine 5'-triphosphate => Precursor Z. (8S)-3',8-Cyclo-7,8-dihydroguanosine 5'-triphosphate + H2O <=> Precursor Z + Diphosphate (R11372, EC 4.6.1.17). Catalysed by cyclic pyranopterin monophosphate synthase: moaC (DVR09_08150).
(3) Precursor Z => Molybdopterin. Precursor Z + 2 Thiocarboxy-[sulfur-carrier protein] <=> Molybdopterin + 2 Sulfur-carrier protein (R09395, EC 2.8.1.12). Catalysed by molybdopterin synthase catalytic subunit: DVR09_08140.
(4) Molybdopterin => Adenylated molybdopterin. ATP + Molybdopterin <=> Diphosphate + Adenylated molybdopterin (R09726, EC 2.7.7.75). Catalysed by molybdopterin adenylyltransferase: moaB (DVR09_08145), moaB (DVR09_10535).
(5) Adenylated molybdopterin => Molybdoenzyme molybdenum cofactor. Adenylated molybdopterin + Molybdate <=> Molybdoenzyme molybdenum cofactor + AMP + H2O (R09735, EC 2.10.1.1). Catalysed by molybdopterin molybdotransferase: DVR09_08155.

## Reaction sequence 3 (genes listed for only part of it)
(1) GTP => Formamidopyrimidine nucleoside triphosphate. Reaction R00428 (folE), as in step 1 of reaction sequence 1.
(2) Formamidopyrimidine nucleoside triphosphate => 2,5-Diaminopyrimidine nucleoside triphosphate. Reaction R05046 (folE), as in step 2 of reaction sequence 1.
(3) 2,5-Diaminopyrimidine nucleoside triphosphate => 2,5-Diamino-6-(5'-triphosphoryl-3',4'-trihydroxy-2'-oxopentyl)-amino-4-oxopyrimidine. Reaction R05048 (folE), as in step 3 of reaction sequence 1.
(4) 2,5-Diamino-6-(5'-triphosphoryl-3',4'-trihydroxy-2'-oxopentyl)-amino-4-oxopyrimidine => 7,8-Dihydroneopterin 3'-triphosphate. Reaction R04639 (folE), as in step 4 of reaction sequence 1.
(5) 7,8-Dihydroneopterin 3'-triphosphate => 6-Carboxy-5,6,7,8-tetrahydropterin. Reaction R09959.
(6) 6-Carboxy-5,6,7,8-tetrahydropterin => 7-Carboxy-7-carbaguanine. 6-Carboxy-5,6,7,8-tetrahydropterin <=> 7-Carboxy-7-carbaguanine + Ammonia (R10002, EC 4.3.99.3). Catalysed by 7-carboxy-7-deazaguanine synthase: DVR09_05850.
(7) 7-Carboxy-7-carbaguanine => 7-Cyano-7-carbaguanine. 2 ATP + Ammonia + 7-Carboxy-7-carbaguanine <=> 2 AMP + 2 Diphosphate + 7-Cyano-7-carbaguanine (R09978, EC 6.3.4.20). Catalysed by 7-cyano-7-deazaguanine synthase: queC (DVR09_03430).
(8) 7-Cyano-7-carbaguanine => 7-Aminomethyl-7-carbaguanine. 7-Aminomethyl-7-carbaguanine + 2 NADP+ <=> 7-Cyano-7-carbaguanine + 2 NADPH + 2 H+ (R07605, EC 1.7.1.13). Catalysed by 7-cyano-7-deazaguanine reductase: DVR09_13095.

## Further reactions
GTP => 2,5-Diamino-6-(5-phospho-D-ribosylamino)pyrimidin-4(3H)-one. GTP + 4 H2O <=> Formate + 2,5-Diamino-6-(5-phospho-D-ribosylamino)pyrimidin-4(3H)-one + 2 Orthophosphate (R00425, EC 3.5.4.25). Catalysed by 3,4-dihydroxy 2-butanone 4-phosphate synthase / GTP cyclohydrolase II: ribB (DVR09_09480).
7,8-Dihydroneopterin => 7,8-Dihydroxanthopterin. 7,8-Dihydroneopterin + Oxygen <=> 7,8-Dihydroxanthopterin + Formate + Glycolaldehyde (R11037, EC 1.13.11.81). Catalysed by 7,8-dihydroneopterin aldolase/epimerase/oxygenase: DVR09_07170.
7,8-Dihydroneopterin <=> 7,8-Dihydromonapterin (R11073, EC 5.1.99.8). Catalysed by 7,8-dihydroneopterin aldolase/epimerase/oxygenase: DVR09_07170.
Dihydrofolate <=> Folate. Dihydrofolate + NAD+ <=> Folate + NADH + H+ (R02235, EC 1.5.1.3). Catalysed by dihydrofolate reductase: DVR09_03110, DVR09_14770.
Folate => Tetrahydrofolate. Tetrahydrofolate + 2 NAD+ <=> Folate + 2 NADH + 2 H+ (R00937, EC 1.5.1.3). Catalysed by dihydrofolate reductase: DVR09_03110, DVR09_14770.
Tetrahydrofolate <=> THF-L-glutamate. ATP + Tetrahydrofolate + L-Glutamate <=> ADP + Orthophosphate + THF-L-glutamate (R00942, EC 6.3.2.17). Catalysed by dihydrofolate synthase / folylpolyglutamate synthase: DVR09_11190.
Folate => Tetrahydrofolate. Tetrahydrofolate + 2 NADP+ <=> Folate + 2 NADPH + 2 H+ (R00940, EC 1.5.1.3). Catalysed by dihydrofolate reductase: DVR09_03110, DVR09_14770.
Dihydrofolate <=> Folate. Dihydrofolate + NADP+ <=> Folate + NADPH + H+ (R02236, EC 1.5.1.3). Catalysed by dihydrofolate reductase: DVR09_03110, DVR09_14770.
Tetrahydrobiopterin => 4a-Hydroxytetrahydrobiopterin. L-Phenylalanine + Tetrahydrobiopterin + Oxygen <=> L-Tyrosine + 4a-Hydroxytetrahydrobiopterin (R07211, EC 1.14.16.1). Catalysed by phenylalanine-4-hydroxylase: DVR09_01655.
4a-Hydroxytetrahydrobiopterin => Dihydrobiopterin. 4a-Hydroxytetrahydrobiopterin <=> Dihydrobiopterin + H2O (R04734, EC 4.2.1.96). Catalysed by 4a-hydroxytetrahydrobiopterin dehydratase: DVR09_06245.
7,8-Dihydrobiopterin => Tetrahydrobiopterin. Tetrahydrobiopterin + NADP+ <=> 7,8-Dihydrobiopterin + NADPH + H+ (R11765, EC 1.5.1.3). Catalysed by dihydrofolate reductase: DVR09_03110, DVR09_14770.
Molybdoenzyme molybdenum cofactor => Guanylyl molybdenum cofactor. Molybdoenzyme molybdenum cofactor + GTP <=> Guanylyl molybdenum cofactor + Diphosphate (R11581, EC 2.7.7.77). Catalysed by molybdenum cofactor guanylyltransferase: DVR09_08160.
Chorismate => 4-Amino-4-deoxychorismate. Chorismate + L-Glutamine <=> 4-Amino-4-deoxychorismate + L-Glutamate (R01716, EC 2.6.1.85). Catalysed by para-aminobenzoate synthetase / 4-amino-4-deoxychorismate lyase: pabB (DVR09_01535).
4-Amino-4-deoxychorismate => 4-Aminobenzoate. 4-Amino-4-deoxychorismate <=> 4-Aminobenzoate + Pyruvate (R05553, EC 4.1.3.38). Catalysed by para-aminobenzoate synthetase / 4-amino-4-deoxychorismate lyase: pabB.
THF-polyglutamate <=> THF-polyglutamate. ATP + THF-polyglutamate(n) + L-Glutamate <=> ADP + Orthophosphate + THF-polyglutamate(n+1) (R04241, EC 6.3.2.17). Catalysed by dihydrofolate synthase / folylpolyglutamate synthase: DVR09_11190.

The pathway described above: Folate biosynthesis - Erythrobacter aureus
KEGG pathway err00790
Class: Metabolism > Metabolism of cofactors and vitamins

## Modules complete in this genome
Tetrahydrofolate biosynthesis, GTP => THF (M00126)
Molybdenum cofactor biosynthesis, GTP => molybdenum cofactor (M00880)
